L-asparagine biosynthesis in Butyrivibrio hungatei

Class: Amino-acid biosynthesis. Proteins placed by automatic annotation (unreviewed entries).

Sub-pathway: L-asparagine from L-aspartate (ammonia route)
Step 1 of 1: aspartate--ammonia ligase (EC 6.3.1.1). Genes: asnA (bhn_I0682, A0A1D9NZA5), asnA (SAMN02910451_02754, A0A1G5G7V5)
  L-aspartate + NH4(+) + ATP = L-asparagine + AMP + diphosphate + H(+) [RHEA:11372]
